Cell wall organisation > cell wall proteins > expansin activities > beta-class expansin
Chenopodium quinoa, MapMan bin assignment (PLAZA 5.0)

Identifier: 21.4.2.3
Parent bin: Cell wall organisation > cell wall proteins > expansin activities

Genes assigned to this bin (2):
- AUR62037361
- LOC110683724 (expansin-B3-like)
